long chain fatty acid ester synthesis (engineered) in Minicystis rosea
Subsystem of Minicystis-rosea (paromita98/RECONSTRUCTION-OF-GENOME-SCALE-METABOLIC-MODEL), a genome-scale metabolic model of Minicystis rosea. It holds 34 reactions and 5 genes.

- Pyruvate + H+ + TPP => CO2 + 2-Hydroxyethyl-ThPP in the cytosol. pyruvate:thiamin diphosphate acetaldehydetransferase (decarboxylating) (EC 2.2.1.6, 4.1.3.18), encoded by NZ_CP016211_1_260773_261744 and (NZ_CP016211_1_3963416_3965014 or NZ_CP016211_1_9022750_9021158).
- ATP + CoA + Butyrate => H+ + AMP + PPi + Butyryl-CoA in the cytosol. Butanoate:CoA ligase (AMP-forming) (EC 6.2.1.3), encoded by NZ_CP016211_1_3178765_3177107 or NZ_CP016211_1_8035428_8036978.
- ATP + CoA + Palmitate => H+ + AMP + PPi + Palmitoyl-CoA in the cytosol. Palmitate:CoA ligase (AMP-forming) (EC 6.2.1.3), encoded by NZ_CP016211_1_3178765_3177107 or NZ_CP016211_1_8035428_8036978.
- ATP + CoA + fa1 => AMP + PPi + fa1coa in the cytosol. FACOAL140(ISO) (EC 6.2.1.3), encoded by NZ_CP016211_1_3178765_3177107 or NZ_CP016211_1_8035428_8036978.
- ATP + CoA + fa4 => AMP + PPi + fa4coa in the cytosol. FACOAL150(anteiso) (EC 6.2.1.3), encoded by NZ_CP016211_1_3178765_3177107 or NZ_CP016211_1_8035428_8036978.
- ATP + CoA + fa3 => AMP + PPi + fa3coa in the cytosol. FACOAL150(ISO) (EC 6.2.1.3), encoded by NZ_CP016211_1_3178765_3177107 or NZ_CP016211_1_8035428_8036978.
- ATP + CoA + fa6 => AMP + PPi + fa6coa in the cytosol. FACOAL160(ISO) (EC 6.2.1.3), encoded by NZ_CP016211_1_3178765_3177107 or NZ_CP016211_1_8035428_8036978.
- ATP + CoA + fa12 => AMP + PPi + fa12coa in the cytosol. FACOAL170(anteiso) (EC 6.2.1.3), encoded by NZ_CP016211_1_3178765_3177107 or NZ_CP016211_1_8035428_8036978.
- ATP + CoA + fa11 => AMP + PPi + fa11coa in the cytosol. FACOAL170(ISO) (EC 6.2.1.3), encoded by NZ_CP016211_1_3178765_3177107 or NZ_CP016211_1_8035428_8036978.
- ATP + CoA + Myristic acid => H+ + AMP + PPi + Myristoyl-CoA in the cytosol. acyl-coenzyme A ligase (EC 6.2.1.3), encoded by NZ_CP016211_1_3178765_3177107 or NZ_CP016211_1_8035428_8036978.
- ATP [cytosol] + CoA [cytosol] + H+ [extracellular space] + Decanoate [extracellular space] => 2 H+ [cytosol] + AMP [cytosol] + PPi [cytosol] + Decanoyl-CoA [cytosol]. fatty-acid-CoA ligase (decanoate transport via vectoral Co-A coupling) (EC 6.2.1.3), encoded by NZ_CP016211_1_3178765_3177107 or NZ_CP016211_1_8035428_8036978.
- ATP [cytosol] + CoA [cytosol] + H+ [extracellular space] + ddca [extracellular space] => 2 H+ [cytosol] + AMP [cytosol] + PPi [cytosol] + Lauroyl-CoA [cytosol]. fatty-acid-CoA ligase (dodecanoate transport via vectoral Co-A coupling) (EC 6.2.1.3), encoded by NZ_CP016211_1_3178765_3177107 or NZ_CP016211_1_8035428_8036978.
- ATP [cytosol] + CoA [cytosol] + H+ [extracellular space] + Myristic acid [extracellular space] => 2 H+ [cytosol] + AMP [cytosol] + PPi [cytosol] + Myristoyl-CoA [cytosol]. fatty-acid-CoA ligase (tetradecanoate transport via vectoral Co-A coupling) (EC 6.2.1.3), encoded by NZ_CP016211_1_3178765_3177107 or NZ_CP016211_1_8035428_8036978.
- ATP [cytosol] + CoA [cytosol] + H+ [extracellular space] + tetradecenoate [extracellular space] => H+ [cytosol] + AMP [cytosol] + PPi [cytosol] + Tetradecenoyl-CoA [cytosol]. fatty-acid-CoA ligase (tetradecenoate transport via vectoral Co-A coupling) (EC 6.2.1.3), encoded by NZ_CP016211_1_3178765_3177107 or NZ_CP016211_1_8035428_8036978.
- ATP [cytosol] + CoA [cytosol] + H+ [extracellular space] + Palmitate [extracellular space] => 2 H+ [cytosol] + AMP [cytosol] + PPi [cytosol] + Palmitoyl-CoA [cytosol]. fatty-acid-CoA ligase (hexadecanoate transport via vectoral Co-A coupling) (EC 6.2.1.3), encoded by NZ_CP016211_1_3178765_3177107 or NZ_CP016211_1_8035428_8036978.
- ATP [cytosol] + CoA [cytosol] + H+ [extracellular space] + hexadecenoate [extracellular space] => H+ [cytosol] + AMP [cytosol] + PPi [cytosol] + Hexadecenoyl-CoA [cytosol]. fatty-acid-CoA ligase (hexadecenoate transport via vectoral Co-A coupling) (EC 6.2.1.3), encoded by NZ_CP016211_1_3178765_3177107 or NZ_CP016211_1_8035428_8036978.
- ATP [cytosol] + CoA [cytosol] + H+ [extracellular space] + ocdca [extracellular space] => 2 H+ [cytosol] + AMP [cytosol] + PPi [cytosol] + strcoa [cytosol]. fatty-acid-CoA ligase (octadecanoate transport via vectoral Co-A coupling) (EC 6.2.1.3), encoded by NZ_CP016211_1_3178765_3177107 or NZ_CP016211_1_8035428_8036978.
- ATP [cytosol] + CoA [cytosol] + H+ [extracellular space] + octadecenoate [extracellular space] => H+ [cytosol] + AMP [cytosol] + PPi [cytosol] + Octadecenoyl-CoA [cytosol]. fatty-acid-CoA ligase (octadecenoate transport via vectoral Co-A coupling) (EC 6.2.1.3), encoded by NZ_CP016211_1_3178765_3177107 or NZ_CP016211_1_8035428_8036978.
- ATP [cytosol] + CoA [cytosol] + H+ [extracellular space] + Hexanoate [extracellular space] => 2 H+ [cytosol] + AMP [cytosol] + PPi [cytosol] + Hexanoyl-CoA [cytosol]. fatty-acid-CoA ligase (hexanoate transport via vectoral Co-A coupling) (EC 6.2.1.3), encoded by NZ_CP016211_1_3178765_3177107 or NZ_CP016211_1_8035428_8036978.
- ATP [cytosol] + CoA [cytosol] + H+ [extracellular space] + octanoate [extracellular space] => 2 H+ [cytosol] + AMP [cytosol] + PPi [cytosol] + Octanoyl-CoA [cytosol]. fatty-acid-CoA ligase (octanoate transport via vectoral Co-A coupling) (EC 6.2.1.3), encoded by NZ_CP016211_1_3178765_3177107 or NZ_CP016211_1_8035428_8036978.
- ATP + CoA + octanoate => H+ + AMP + PPi + Octanoyl-CoA in the cytosol. octanoyl-CoA ligase (EC 6.2.1.3), encoded by NZ_CP016211_1_3178765_3177107 or NZ_CP016211_1_8035428_8036978.
- ATP + CoA + octadecynoate => AMP + PPi + Octadecynoyl-CoA in the cytosol. fatty-acid--CoA ligase (octadecynoate) (EC 6.2.1.3), encoded by NZ_CP016211_1_3178765_3177107 or NZ_CP016211_1_8035428_8036978.
- ATP + CoA + ocdca => H+ + AMP + PPi + strcoa in the cytosol. acyl-coenzyme A ligase (EC 6.2.1.3), encoded by NZ_CP016211_1_3178765_3177107 or NZ_CP016211_1_8035428_8036978.
- ATP + CoA + ddca => H+ + AMP + PPi + Lauroyl-CoA in the cytosol. acyl-coenzyme A ligase (EC 6.2.1.3), encoded by NZ_CP016211_1_3178765_3177107 or NZ_CP016211_1_8035428_8036978.
- ATP + CoA + Decanoate => H+ + AMP + PPi + Decanoyl-CoA in the cytosol. fatty-acid--CoA ligase (decanoate), peroxisomal (EC 6.2.1.3), encoded by NZ_CP016211_1_3178765_3177107 or NZ_CP016211_1_8035428_8036978.
- ATP + CoA + Fatty acid (Iso-C16:1) <=> H+ + AMP + PPi + Iso-C16:1 CoA in the cytosol. fatty-acid--CoA ligase (Iso-C16:1) (EC 6.2.1.3), encoded by NZ_CP016211_1_3178765_3177107 or NZ_CP016211_1_8035428_8036978.
- ATP + CoA + Fatty acid (Anteiso-C17:1) <=> H+ + AMP + PPi + Anteiso-C17:1 CoA in the cytosol. fatty-acid--CoA ligase (anteiso-C17:1) (EC 6.2.1.3), encoded by NZ_CP016211_1_3178765_3177107 or NZ_CP016211_1_8035428_8036978.
- ATP + CoA + Fatty acid (Iso-C17:1) <=> H+ + AMP + PPi + Iso-C17:1 CoA in the cytosol. fatty-acid--CoA ligase (Iso-C17:1) (EC 6.2.1.3), encoded by NZ_CP016211_1_3178765_3177107 or NZ_CP016211_1_8035428_8036978.
- ATP + CoA + fa1 => AMP + PPi + Iso-C14:0 CoA in the cytosol. fatty-acid--CoA ligase (Iso-C14:0) (EC 6.2.1.3), encoded by NZ_CP016211_1_3178765_3177107 or NZ_CP016211_1_8035428_8036978.
- ATP + CoA + fa4 => AMP + PPi + Anteiso-C15:0 CoA in the cytosol. fatty-acid--CoA ligase (anteiso-C15:0) (EC 6.2.1.3), encoded by NZ_CP016211_1_3178765_3177107 or NZ_CP016211_1_8035428_8036978.
- ATP + CoA + fa3 => AMP + PPi + Iso-C15:0 CoA in the cytosol. fatty-acid--CoA ligase (Iso-C15:0) (EC 6.2.1.3), encoded by NZ_CP016211_1_3178765_3177107 or NZ_CP016211_1_8035428_8036978.
- ATP + CoA + fa6 => AMP + PPi + Iso-C16:0 CoA in the cytosol. fatty-acid--CoA ligase (Iso-C16:0) (EC 6.2.1.3), encoded by NZ_CP016211_1_3178765_3177107 or NZ_CP016211_1_8035428_8036978.
- ATP + CoA + fa11 => AMP + PPi + Iso-C17:0 CoA in the cytosol. fatty-acid--CoA ligase (Iso-C17:0) (EC 6.2.1.3), encoded by NZ_CP016211_1_3178765_3177107 or NZ_CP016211_1_8035428_8036978.
- ATP + CoA + Oleate => H+ + AMP + PPi + cis-octadec-9-enoyl-coa in the cytosol. acyl coa transferase (c18:1(c9)) (EC 6.2.1.3), encoded by NZ_CP016211_1_3178765_3177107 or NZ_CP016211_1_8035428_8036978.